Tricarboxylic acid cycle in Lusitaniella coriacea LEGE 07157

Class: Carbohydrate metabolism. Proteins placed by automatic annotation (unreviewed entries).

Sub-pathway: (S)-malate from fumarate
Step 1 of 1: fumarate hydratase (EC 4.2.1.2). Genes: fumC (IQ249_11950, A0A8J7DY76)
  (S)-malate = fumarate + H2O [RHEA:12460]

Sub-pathway: oxaloacetate from (S)-malate (quinone route)
Step 1 of 1: malate dehydrogenase (quinone) (EC 1.1.5.4). Genes: IQ249_05380 (A0A8J7DT48)
  (S)-malate + a quinone = a quinol + oxaloacetate [RHEA:46012]

Sub-pathway: isocitrate from oxaloacetate
Step 1 of 2: citrate synthase (unknown stereospecificity) (EC 2.3.3.16); citrate (Si)-synthase (EC 2.3.3.1). Genes: IQ249_21200 (A0A8J7IWN9)
  oxaloacetate + acetyl-CoA + H2O = citrate + CoA + H(+) [RHEA:16845]
Step 2 of 2: aconitate hydratase (EC 4.2.1.3); 2-methylisocitrate dehydratase (EC 4.2.1.99). Genes: acnB (IQ249_18725, A0A8J7DYN1)
  citrate = D-threo-isocitrate [RHEA:10336]
  (2S,3R)-3-hydroxybutane-1,2,3-tricarboxylate = 2-methyl-cis-aconitate + H2O [RHEA:17941]
